Organism: Glycine max
Source: MapMan bin assignment (MapMan store resource 533)

Genes assigned to this bin (2):
- LOC100793331 (uncharacterized LOC100793331)
- LOC100804787 (uncharacterized LOC100804787)

MapMan bin: RNA processing > organelle machinery > RNA modification > C-to-U RNA editing > PPR-type RNA editing factor activities > RNA editing factor (MEF14)
Identifier: 16.6.2.2.4.12
Parent bin: RNA processing > organelle machinery > RNA modification > C-to-U RNA editing > PPR-type RNA editing factor activities
